Thiamine diphosphate biosynthesis in Artemisia annua

Class: Cofactor biosynthesis. Proteins placed by automatic annotation (unreviewed entries).

Sub-pathway: 4-methyl-5-(2-phosphoethyl)-thiazole from 5-(2-hydroxyethyl)-4-methylthiazole
Step 1 of 1: hydroxyethylthiazole kinase (EC 2.7.1.50). Genes: CTI12_AA205450 (A0A2U1P1I8), CTI12_AA139300 (A0A2U1PLA6)
  5-(2-hydroxyethyl)-4-methylthiazole + ATP = 4-methyl-5-(2-phosphooxyethyl)-thiazole + ADP + H(+) [RHEA:24212]

Sub-pathway: thiamine diphosphate from thiamine
Step 1 of 1: thiamine diphosphokinase (EC 2.7.6.2). Genes: CTI12_AA199030 (A0A2U1P350)
  thiamine + ATP = thiamine diphosphate + AMP + H(+) [RHEA:11576]

Sub-pathway: thiamine phosphate from 4-amino-2-methyl-5-diphosphomethylpyrimidine and 4-methyl-5-(2-phosphoethyl)-thiazole
Step 1 of 1: thiamine phosphate synthase (EC 2.5.1.3); hydroxymethylpyrimidine kinase (EC 2.7.1.49). Genes: CTI12_AA138990 (A0A2U1PLF3)
  2-(2-carboxy-4-methylthiazol-5-yl)ethyl phosphate + 4-amino-2-methyl-5-(diphosphooxymethyl)pyrimidine + 2 H(+) = thiamine phosphate + CO2 + diphosphate [RHEA:47848]
  4-methyl-5-(2-phosphooxyethyl)-thiazole + 4-amino-2-methyl-5-(diphosphooxymethyl)pyrimidine + H(+) = thiamine phosphate + diphosphate [RHEA:22328]
  2-[(2R,5Z)-2-carboxy-4-methylthiazol-5(2H)-ylidene]ethyl phosphate + 4-amino-2-methyl-5-(diphosphooxymethyl)pyrimidine + 2 H(+) = thiamine phosphate + CO2 + diphosphate [RHEA:47844]
  4-amino-5-hydroxymethyl-2-methylpyrimidine + ATP = 4-amino-2-methyl-5-(phosphooxymethyl)pyrimidine + ADP + H(+) [RHEA:23096]
